Organism: Dyella telluris. Proteins placed by automatic annotation (unreviewed entries).

Member: dTDP-4-dehydrorhamnose 3,5-epimerase (EC 5.1.3.13). Genes: rfbC (H8F01_06280, A0A7G8Q7H6)
  dTDP-4-dehydro-6-deoxy-alpha-D-glucose = dTDP-4-dehydro-beta-L-rhamnose [RHEA:16969]
Member: dTDP-4-dehydrorhamnose reductase (EC 1.1.1.133). Genes: rfbD (H8F01_06285, A0A7G8Q7H7)
  dTDP-beta-L-rhamnose + NADP(+) = dTDP-4-dehydro-beta-L-rhamnose + NADPH + H(+) [RHEA:21796]

Pathway: dTDP-L-rhamnose biosynthesis (carbohydrate biosynthesis) in Dyella telluris.
